A KEGG organism pathway
Organism: Halorubrum sp. PV6 (Prokaryotes > Archaea > Methanobacteriota > Halorubrum)
The steps and any description are KEGG's general ones. This genome's genes are matched to them by orthology.

## Reactions
3-Hydroxy-3-(4-methylpent-3-en-1-yl)glutaryl-CoA => 7-Methyl-3-oxo-6-octenoyl-CoA. 3-Hydroxy-3-(4-methylpent-3-en-1-yl)glutaryl-CoA <=> 7-Methyl-3-oxo-6-octenoyl-CoA + Acetate (R08090, EC 4.1.3.4). Catalysed by hydroxymethylglutaryl-CoA lyase: DOS48_11120.
7-Methyl-3-oxo-6-octenoyl-CoA => 5-Methylhex-4-enoyl-CoA. 7-Methyl-3-oxo-6-octenoyl-CoA + CoA <=> 5-Methylhex-4-enoyl-CoA + Acetyl-CoA (R08091, EC 2.3.1.16). Catalysed by acetyl-CoA acyltransferase: DOS48_08900, DOS48_13895.
5-Methyl-3-oxo-4-hexenoyl-CoA => 3-Methylcrotonyl-CoA. 5-Methyl-3-oxo-4-hexenoyl-CoA + CoA <=> 3-Methylcrotonyl-CoA + Acetyl-CoA (R08095, EC 2.3.1.16). Catalysed by acetyl-CoA acyltransferase: DOS48_08900, DOS48_13895.
Links (R)-(+)-Citronellal and Citronellate. (R)-(+)-Citronellal + NAD+ + H2O <=> Citronellate + NADH + H+ (R08087, EC 1.2.1.-). Catalysed by citronellol/citronellal dehydrogenase: DOS48_11920.
Links (S)-(-)-Citronellal and Citronellate. (S)-(-)-Citronellal + NAD+ + H2O <=> Citronellate + NADH + H+ (R08096, EC 1.2.1.-). Catalysed by citronellol/citronellal dehydrogenase: DOS48_11920.
Links beta-Citronellol and (R)-(+)-Citronellal. beta-Citronellol + NAD+ <=> (R)-(+)-Citronellal + NADH + H+ (R10125, EC 1.1.1.-). Catalysed by citronellol/citronellal dehydrogenase: DOS48_11920.
Links (-)-Citronellol and (S)-(-)-Citronellal. (-)-Citronellol + NAD+ <=> (S)-(-)-Citronellal + NADH + H+ (R10126, EC 1.1.1.-). Catalysed by citronellol/citronellal dehydrogenase: DOS48_11920.

## Compounds on the reference map, across all species
Acetyl-CoA; 2-Methylpropanoyl-CoA; (+)-Camphor; (-)-Camphor; 3-(4-Methylpent-3-en-1-yl)pent-2-enedioyl-CoA; Geranial; Geraniol; Geranoyl-CoA; alpha-Pinene-oxide; 5-Oxo-1,2-campholide; (+)-Bornane-2,5-dione; 3-Methylcrotonyl-CoA; (+)-exo-5-Hydroxycamphor; (Z)-2-Methyl-5-isopropylhexa-2,5-dienal; 3-Hydroxy-3-(4-methylpent-3-en-1-yl)glutaryl-CoA; [(1R)-2,2,3-Trimethyl-5-oxocyclopent-3-enyl]acetyl-CoA; cis-Citral; (R)-(+)-Citronellal; beta-Citronellol; Nerol; alpha-Pinene; Pinocarvone; (S)-(-)-Citronellal; (-)-Citronellol; Myrtenol; Myrtenal; Myrtenic acid; Pinocarveol; trans-2-Methyl-5-isopropylhexa-2,5-dienal; trans-2-Methyl-5-isopropylhexa-2,5-dienoic acid; cis-2-Methyl-5-isopropylhexa-2,5-dienoic acid; trans-2-Methyl-5-isopropylhexa-2,5-dienoyl-CoA; cis-2-Methyl-5-isopropylhexa-2,5-dienoyl-CoA; 3-Hydroxy-2,6-dimethyl-5-methylene-heptanoyl-CoA; 2,6-Dimethyl-5-methylene-3-oxo-heptanoyl-CoA; 3-Isopropylbut-3-enoyl-CoA; 3-Isopropyl-3-butenoic acid; Geranic acid; Citronellate; Citronellyl-CoA; trans-Geranyl-CoA; 7-Methyl-3-oxo-6-octenoyl-CoA; (2E)-5-Methylhexa-2,4-dienoyl-CoA; 3-Hydroxy-5-methylhex-4-enoyl-CoA; 5-Methylhex-4-enoyl-CoA; 5-Methyl-3-oxo-4-hexenoyl-CoA; [(1R)-2,2,3-Trimethyl-5-oxocyclopent-3-enyl]acetate; Bornane-2,6-dione; [(2R)-3,3,4-Trimethyl-6-oxo-3,6-dihydro-1H-pyran-2-yl]acetyl-CoA; (+)-6-exo-Hydroxycamphor; (+)-6-endo-Hydroxycamphor; [(1S)-4-Hydroxy-2,2,3-trimethylcyclopent-3-enyl]acetate; (-)-Bornane-2,5-dione; (-)-5-Oxo-1,2-campholide; (-)-3-exo-Hydroxycamphor

This pathway is Pinene, camphor and geraniol degradation - Halorubrum sp. PV6.
KEGG pathway halp00907
Class: Metabolism > Metabolism of terpenoids and polyketides

## Related pathways
Valine, leucine and isoleucine degradation
